One subsystem of EMBL GEMs Streptomyces griseus subsp griseus NBRC 13350, a genome-scale metabolic model of Streptomyces griseus subsp griseus NBRC 13350: 3 reactions and 2 genes.
The model file names no subsystems; reactions are grouped by the subsystem or pathway that their identifiers have in BiGG, VMH, KEGG or MetaCyc, so a group may be only a fragment of its pathway.

1. 3 4 dihydroxyphenylacetate 2 3 dioxygenase, EC 1.13.11.15
   O2 + 3-4-Dihydroxyphenylacetate -> H+ + 2-Hydroxy-5-carboxymethylmuconate-Semialdehyde  (cytosol)

2. 4 carboxy 2 hydroxymuconate 6 semialdehyde dehydrogenase, EC 1.2.1.60
   H2O + Nicotinamide adenine dinucleotide + 2-Hydroxy-5-carboxymethylmuconate-Semialdehyde -> 2 H+ + Nicotinamide adenine dinucleotide - reduced + 5-Carboxymethyl-2-hydroxymuconate  (cytosol)
   Genes: WP_012377733.1

3. 5 carboxy 2 oxohept 3 enedioate decarboxylation
   H+ + 5-Carboxy-2-oxohept-3-enedioate -> CO2 + 2-Hydroxyhepta-2-4-dienedioate  (cytosol)
   Genes: WP_003966006.1

Genes: WP_012377733.1, WP_003966006.1

Subsystem: 4 hydroxyphenylacetate catabolism